Organism: Hymenobacter nivis. Proteins placed by automatic annotation (unreviewed entries).

Sub-pathway: malonyl-CoA from acetyl-CoA
Step 1 of 1: biotin carboxylase (EC 6.3.4.14). Genes: accC (DDQ68_05500, A0A2Z3GKQ2), accC (EAH73_16330, A0A502GP15)
  N(6)-biotinyl-L-lysyl-[protein] + hydrogencarbonate + ATP = N(6)-carboxybiotinyl-L-lysyl-[protein] + ADP + phosphate + H(+) [RHEA:13501]
Step 1 of 1: acetyl-CoA carboxytransferase (EC 2.1.3.15). Genes: accD (DDQ68_11620, A0A2Z3GI13), accA (DDQ68_06485, A0A2Z3GL72), accA (EAH73_17245, A0A502GS19), accD (EAH73_06000, A0A502GYB1)
  N(6)-carboxybiotinyl-L-lysyl-[protein] + acetyl-CoA = N(6)-biotinyl-L-lysyl-[protein] + malonyl-CoA [RHEA:54728]

Not placed at a step:
Other members. Genes: accC (DDQ68_02740, A0A2Z3GLL1), accC (EAH73_11475, A0A502GVS3)

Pathway: malonyl-CoA biosynthesis (lipid metabolism) in Hymenobacter nivis.
